A KEGG organism pathway
Organism: Portunus trituberculatus (swimming crab) (Eukaryotes > Animals > other Arthropods > Crustaceans)
Projected from a reference pathway through KEGG orthologs, so not all of it need apply to this organism.

Reaction sequence 1 (genes listed for only part of it):
1. L-Tryptophan => L-Formylkynurenine. L-Tryptophan + Oxygen <=> L-Formylkynurenine (R00678, EC 1.13.11.11). Catalysed by tryptophan 2,3-dioxygenase: vermilion (123512583).
2. L-Formylkynurenine => L-Kynurenine. L-Formylkynurenine + H2O <=> Formate + L-Kynurenine (R01959, EC 3.5.1.9). Catalysed by arylformamidase: 123509269.
3. L-Kynurenine => 3-Hydroxy-L-kynurenine. L-Kynurenine + Oxygen + NADPH + H+ <=> 3-Hydroxy-L-kynurenine + NADP+ + H2O (R01960, EC 1.14.13.9). Catalysed by kynurenine 3-monooxygenase: cn (123502066).
4. 3-Hydroxy-L-kynurenine => 3-Hydroxyanthranilate. 3-Hydroxy-L-kynurenine + H2O <=> 3-Hydroxyanthranilate + L-Alanine (R02668, EC 3.7.1.3). Catalysed by kynureninase: 123511571.
5. 3-Hydroxyanthranilate => 2-Amino-3-carboxymuconate semialdehyde. 3-Hydroxyanthranilate + Oxygen <=> 2-Amino-3-carboxymuconate semialdehyde (R02665, EC 1.13.11.6). Catalysed by 3-hydroxyanthranilate 3,4-dioxygenase: 123517618.
6. 2-Amino-3-carboxymuconate semialdehyde => 2-Aminomuconate semialdehyde. Reaction R04323. No gene is listed for this step.
7. 2-Aminomuconate semialdehyde => 2-Aminomuconate. 2-Aminomuconate semialdehyde + NAD+ + H2O <=> 2-Aminomuconate + H+ + NADH (R03889, EC 1.2.1.32). Catalysed by aminomuconate-semialdehyde dehydrogenase: 123516068.

Reaction sequence 2 (genes listed for only part of it):
1. L-Tryptophan => 5-Hydroxy-L-tryptophan. Tetrahydrobiopterin + L-Tryptophan + Oxygen <=> 5-Hydroxy-L-tryptophan + Dihydrobiopterin + H2O (R01814, EC 1.14.16.4). Catalysed by tryptophan 5-monooxygenase: Trhn (123501987).
2. 5-Hydroxy-L-tryptophan => Serotonin. 5-Hydroxy-L-tryptophan <=> Serotonin + CO2 (R02701, EC 4.1.1.28). Catalysed by aromatic-L-amino-acid/L-tryptophan decarboxylase: 123511356.
3. Serotonin => N-Acetylserotonin. Reaction R02911. No gene is listed for this step.
4. N-Acetylserotonin => Melatonin. Reaction R03130. No gene is listed for this step.

Further reactions:
  L-Tryptophan => Tryptamine. L-Tryptophan <=> Tryptamine + CO2 (R00685, EC 4.1.1.105, 4.1.1.28). Catalysed by aromatic-L-amino-acid/L-tryptophan decarboxylase: 123511356.
  3-Hydroxyanthranilate => Cinnavalininate. 2 3-Hydroxyanthranilate + 4 Oxygen <=> Cinnavalininate + 2 Superoxide + 2 Hydrogen peroxide + 2 H+ (R02670, EC 1.11.1.6). Catalysed by catalase: 123505620.
  Indole-3-acetaldehyde => Indole-3-acetate. Indole-3-acetaldehyde + NAD+ + H2O <=> Indole-3-acetate + NADH + H+ (R02678, EC 1.2.1.3). Catalysed by aldehyde dehydrogenase (NAD+): Aldh (123502888), 123511224, 123520828; aldehyde dehydrogenase family 9 member A1: 123515200; aldehyde dehydrogenase family 7 member A1: Aldh7A1 (123520370).
  L-Formylkynurenine => Formylanthranilate. L-Formylkynurenine + H2O <=> Formylanthranilate + L-Alanine (R03936, EC 3.7.1.3). Catalysed by kynureninase: 123511571.
  Formylanthranilate => Anthranilate. Formylanthranilate + H2O <=> Formate + Anthranilate (R00988, EC 3.5.1.9). Catalysed by arylformamidase: 123509269.
  L-Kynurenine => Anthranilate. L-Kynurenine + H2O <=> Anthranilate + L-Alanine (R00987, EC 3.7.1.3). Catalysed by kynureninase: 123511571.
  L-Kynurenine => 4-(2-Aminophenyl)-2,4-dioxobutanoate. L-Kynurenine + 2-Oxoglutarate <=> 4-(2-Aminophenyl)-2,4-dioxobutanoate + L-Glutamate (R01956, EC 2.6.1.7). Catalysed by kynurenine---oxoglutarate transaminase / cysteine-S-conjugate beta-lyase / glutamine---phenylpyruvate transaminase: Kyat (123507502); kynurenine/2-aminoadipate aminotransferase: 123514004, 123514052, 123515719.
  3-Hydroxy-L-kynurenine => 4-(2-Amino-3-hydroxyphenyl)-2,4-dioxobutanoate. 3-Hydroxy-L-kynurenine + 2-Oxoglutarate <=> 4-(2-Amino-3-hydroxyphenyl)-2,4-dioxobutanoate + L-Glutamate (R04171, EC 2.6.1.7). Catalysed by kynurenine---oxoglutarate transaminase / cysteine-S-conjugate beta-lyase / glutamine---phenylpyruvate transaminase: Kyat; kynurenine/2-aminoadipate aminotransferase: 123514004, 123514052, 123515719.
  2-Oxoadipate => Glutaryl-CoA. 2-Oxoadipate + CoA + NAD+ <=> Glutaryl-CoA + CO2 + NADH + H+ (R01933, EC 1.2.1.-). Catalysed by dihydrolipoyl dehydrogenase: 123504588; 2-oxoglutarate dehydrogenase E2 component (dihydrolipoamide succinyltransferase): 123513071; 2-oxoadipate dehydrogenase E1 component: 123514002.
  Glutaryl-CoA => Crotonoyl-CoA. Glutaryl-CoA + Electron-transferring flavoprotein <=> Crotonoyl-CoA + Reduced electron-transferring flavoprotein + CO2 (R02488, EC 1.3.8.6). Catalysed by glutaryl-CoA dehydrogenase: 123516846.
  Crotonoyl-CoA => (S)-3-Hydroxybutanoyl-CoA. (S)-3-Hydroxybutanoyl-CoA <=> Crotonoyl-CoA + H2O (R03026, EC 4.2.1.17). Catalysed by enoyl-CoA hydratase: Echs1 (123499697).
  (S)-3-Hydroxybutanoyl-CoA => Acetoacetyl-CoA. (S)-3-Hydroxybutanoyl-CoA + NAD+ <=> Acetoacetyl-CoA + NADH + H+ (R01975, EC 1.1.1.35). Catalysed by 3-hydroxyacyl-CoA dehydrogenase: 123510531.
  Acetoacetyl-CoA => Acetyl-CoA. 2 Acetyl-CoA <=> CoA + Acetoacetyl-CoA (R00238, EC 2.3.1.9). Catalysed by acetyl-CoA C-acetyltransferase: Acat2 (123506356), Acat1 (123509064).
  5-Hydroxy-N-formylkynurenine => 5-Hydroxykynurenine. 5-Hydroxy-N-formylkynurenine + H2O <=> 5-Hydroxykynurenine + Formate (R04911, EC 3.5.1.9). Catalysed by arylformamidase: 123509269.
  5-Hydroxykynurenine => 5-Hydroxykynurenamine. 5-Hydroxykynurenamine + CO2 <=> 5-Hydroxykynurenine (R04909, EC 4.1.1.28). Catalysed by aromatic-L-amino-acid/L-tryptophan decarboxylase: 123511356.
  5-Hydroxyindoleacetaldehyde => 5-Hydroxyindoleacetate. 5-Hydroxyindoleacetaldehyde + NAD+ + H2O <=> 5-Hydroxyindoleacetate + H+ + NADH (R04903, EC 1.2.1.3). Catalysed by aldehyde dehydrogenase (NAD+): Aldh, 123511224, 123520828; aldehyde dehydrogenase family 9 member A1: 123515200; aldehyde dehydrogenase family 7 member A1: Aldh7A1.

Compounds on the reference map, across all species:
Acetyl-CoA; L-Tryptophan; Anthranilate; 2-Oxoadipate; L-Kynurenine; Indolepyruvate; Acetoacetyl-CoA; Tryptamine; Indole; Glutaryl-CoA; 3-Hydroxyanthranilate; Indole-3-acetaldehyde; 5-Hydroxy-L-tryptophan; Serotonin; Crotonoyl-CoA; Indole-3-acetate; Indole-3-ethanol; N-Acetylserotonin; 7,8-Dihydroxykynurenate; (S)-3-Hydroxybutanoyl-CoA; 7,8-Dihydro-7,8-dihydroxykynurenate; 4-(2-Aminophenyl)-2,4-dioxobutanoate; Melatonin; 4-Hydroxy-2-quinolinecarboxylic acid; 2-Aminophenol; 2-Aminophenoxazin-3-one; N-Acetylisatin; 2-Aminomuconate; N-Acetylindoxyl; Xanthurenic acid; (Indol-3-yl)acetamide; L-Formylkynurenine; 2,3-Dihydroxyindole; Indole-3-acetaldehyde oxime; 3-Indoleacetonitrile; 3-Hydroxy-L-kynurenine; (Indol-3-yl)glycolaldehyde; gamma-Oxalocrotonate; 2-Formylaminobenzaldehyde; Quinolinate; 2-Aminomuconate semialdehyde; 2-Amino-3-carboxymuconate semialdehyde; 5-Hydroxyindoleacetaldehyde; 5-Hydroxyindoleacetate; 3-Hydroxykynurenamine; 4,8-Dihydroxyquinoline; 5-Hydroxykynurenamine; 4,6-Dihydroxyquinoline; Cinnavalininate; 5-(3'-Carboxy-3'-oxopropenyl)-4,6-dihydroxypicolinate; Formyl-N-acetyl-5-methoxykynurenamine; 6-Hydroxymelatonin; 3-Methylindolepyruvate; 4-(2-Amino-3-hydroxyphenyl)-2,4-dioxobutanoate; 5-Hydroxyindolepyruvate; Formyl-5-hydroxykynurenamine; 5-Hydroxy-N-formylkynurenine; 5-Hydroxykynurenine; 4-(2-Amino-5-hydroxyphenyl)-2,4-dioxobutanoate; Formylanthranilate; 5-(2'-Formylethyl)-4,6-dihydroxypicolinate; 5-(2'-Carboxyethyl)-4,6-dihydroxypicolinate; 5-(3'-Carboxy-3'-oxopropyl)-4,6-dihydroxypicolinate; Indoxyl; 5-Methoxytryptamine; 5-Methoxyindoleacetate; 6-Hydroxykynurenate; 8-Methoxykynurenate; 3-Methoxyanthranilate; 5-Hydroxyindoleacetylglycine; 3-Methyldioxyindole; 2-Formaminobenzoylacetate; Glucobrassicin; N-Methylserotonin; N-Methyltryptamine; Skatole; Picolinic acid; Indolylmethylthiohydroximate; Indolylmethyl-desulfoglucosinolate; S-(Indolylmethylthiohydroximoyl)-L-cysteine; N-Hydroxyl-tryptamine; (R)-(Indol-3-yl)lactate; 2-Oxoindole-3-acetate; Didemethylasterriquinone D

The pathway described above: Tryptophan metabolism - Portunus trituberculatus (swimming crab)
KEGG pathway ptru00380
Class: Metabolism > Amino acid metabolism

Related pathways:
  Glycolysis / Gluconeogenesis; Phenylalanine, tyrosine and tryptophan biosynthesis; Nicotinate and nicotinamide metabolism
